Organism: Medicago truncatula
Source: MtruncatulaCyc table of 20230103 (computationally predicted pathway/genome database)

Steps:
1. L-fucopyranose + ATP => β-L-fucose 1-phosphate + ADP + H+ (EC 2.7.1.52)
   enzyme: L-fucokinase, encoded by MtrunA17_Chr7g0275941
2. H+ + β-L-fucose 1-phosphate + GTP => GDP-β-L-fucose + diphosphate (EC 2.7.7.30)
   enzyme: GDP-L-fucose pyrophosphorylase, encoded by MtrunA17_Chr7g0275941

Genes (1): MtrunA17_Chr7g0275941

Pathway name: GDP-L-fucose biosynthesis II (from L-fucose)

Identifier: PWY-6
Synonyms: GDP-L-fucose biosynthesis (salvage pathway)
Pathway class: GDP-sugar Biosynthesis
Evidence in the reference record: author statement, experimental
References: PMID 5704313

Summary (from the reference record of this pathway):
General Information: L-Fucose is an important monosaccharide found in a diverse array of organisms. It is a carbohydrate component of bacterial lipopolysaccharides, mammalian and plant glycoproteins (such as the human antigenic glycoproteins or glycolipids of erythrocyte membranes) and various plant cell wall polysaccharides. It is found in xyloglucans and rhamnogalacturonans I and II. Fucosylation is performed by fucosyltransferases which require the activated form GDP-L-fucose (GDP-Fuc) as the donor substrate. The formation of UDP-Fuc occurs via two routes: a) a salvage pathway leading to the formation of UDP-Fuc from free L-fucose (this pathway), and b) a de novo synthesis route from GDP-D-mannose (GDP-L-fucose biosynthesis I (from GDP-D-mannose)). In plants, biosynthesis of GDP-L-fucose is thought to occur mainly through de novo synthesis. The primary role of the sugar salvage pathways is presumed to be in the recycling of sugars derived from the turnover of macromolecules such as polysaccharides, galactolipids and proteoglycans, which have sugar components. Although the presence of GDP-L-fucose pyrophosphorylase activity in sycamore cell cultures and corn roots has been suggested [PMID 5704313, 646802] no enzyme of this pathway have yet been described in plants.
